MapMan bin: Cell cycle organisation > organellar DNA replication > genome stability maintenance
Species: Triticum aestivum
Database: MapMan bin assignment (PLAZA 5.0)
Identifier: 13.5.8
Parent bin: Cell cycle organisation > organellar DNA replication
Child terms with annotated genes: Cell cycle organisation > organellar DNA replication > genome stability maintenance > recombinase (RecA) (9); Cell cycle organisation > organellar DNA replication > genome stability maintenance > DNA translocase (RecG) (3); Cell cycle organisation > organellar DNA replication > genome stability maintenance > RecA-activity modulator (RecX) (3); Cell cycle organisation > organellar DNA replication > genome stability maintenance > RecA-activity effector (RadA) (3); Cell cycle organisation > organellar DNA replication > genome stability maintenance > regulatory factor (MSH1) (3)

Cell cycle organisation > organellar DNA replication > genome stability maintenance > recombinase (RecA) (9):
LOC123062829, LOC123063427, LOC123066577, LOC123071677, LOC123080022, LOC123080660, LOC123104926, LOC123113227, LOC123122736

Cell cycle organisation > organellar DNA replication > genome stability maintenance > DNA translocase (RecG) (3):
LOC123137961, LOC123128158, LOC123145259

Cell cycle organisation > organellar DNA replication > genome stability maintenance > RecA-activity modulator (RecX) (3):
LOC123047277, LOC123055075, LOC123190929

Cell cycle organisation > organellar DNA replication > genome stability maintenance > RecA-activity effector (RadA) (3):
- LOC123150213 (DNA repair protein RadA)
- LOC123155615 (DNA repair protein RadA)
- LOC123167654 (DNA repair protein RadA)

Cell cycle organisation > organellar DNA replication > genome stability maintenance > regulatory factor (MSH1) (3):
LOC123045973 LOC123053851 LOC123189726
